Amino sugar and nucleotide sugar metabolism in Arabidopsis lyrata subsp. lyrata
Subsystem of Path2Models BMID000000141464, a genome-scale metabolic model of Arabidopsis lyrata subsp. lyrata. It holds 50 reactions and 105 genes.
The model assigns no subsystems; reactions are grouped by the KEGG pathway of their KEGG reaction, so a group may be only a fragment of its pathway. Arrows are two-way because the pipeline did not curate directions.

1. GDP-L-fucose:NADP+ 4-oxidoreductase (3,5-epimerizing) (MNXR2597_i), EC 1.1.1.271
   H(+) + GDP-4-dehydro-6-deoxy-alpha-D-mannose(2-) + NADPH <=> GDP-beta-L-fucose(2-) + NADP(+)  (intracellular)
   Genes: LOC9329035 or LOC9324980

2. UDP-L-rhamnose:NADP+ 4-oxidoreductase (3,5-epimerizing) (MNXR15477_i), EC 1.1.1.-
   H(+) + UDP-4-dehydro-6-deoxy-D-glucose(2-) + NADPH <=> NADP(+) + UDP-L-rhamnose(2-)  (intracellular)
   Genes: LOC9322509

3. GDP-mannose 4,6-hydro-lyase (GDP-4-dehydro-6-deoxy-D-mannose-forming) (MNXR2783_i), EC 4.2.1.47
   H2O + GDP-4-dehydro-6-deoxy-alpha-D-mannose(2-) <=> GDP-alpha-D-mannose  (intracellular)
   Genes: LOC9301155 or LOC9312142

4. GTP:alpha-D-mannose-1-phosphate guanylyltransferase (MNXR3412_i), EC 2.7.7.13
   H(+) + GTP + alpha-D-mannose 1-phosphate(2-) <=> diphosphate(3-) + GDP-alpha-D-mannose  (intracellular)
   Genes: LOC9317743 or LOC9323629

5. GDP-mannose 3,5-epimerase (MNXR6547_i), EC 5.1.3.18
   GDP-alpha-D-mannose <=> GDP-beta-L-galactose  (intracellular)
   Genes: LOC9308399

6. R07672 (MNXR17455_i), EC 5.1.3.-, 5.1.3.18
   GDP-alpha-D-mannose <=> GDP-L-gulose  (intracellular)
   Genes: LOC9308399

7. GDP:D-mannose-1-phosphate guanylyltransferase (MNXR55693_i), EC 2.7.7.22
   H(+) + GDP-alpha-D-mannose + phosphate <=> H(+) + GDP(2-) + alpha-D-mannose 1-phosphate(2-)  (intracellular)
   Genes: LOC9317743 or LOC9323629

8. D-mannose 6-phosphate 1,6-phosphomutase (MNXR4351_i), EC 5.4.2.8
   alpha-D-mannose 1-phosphate(2-) <=> D-mannopyranose 6-phosphate(2-)  (intracellular)
   Genes: LOC9318100

9. ATP:D-mannose 6-phosphotransferase (MNXR2949_i), EC 2.7.1.1, 2.7.1.7
   H(+) + D-mannopyranose 6-phosphate(2-) + ADP <=> D-mannopyranose + ATP  (intracellular)
   Genes: LOC9330134 or LOC9330315 or LOC9321420 or LOC9303001 or LOC9322084 or LOC9305522

10. Protein-N(pai)-phosphohistidine:sugar N(pai)-phosphotransferase (MNXR15097_i), EC 2.7.1.69
   2 H(+) + D-mannopyranose 6-phosphate(2-) + Protein histidine <=> D-mannopyranose + Protein N(pi)-phospho-L-histidine  (intracellular)
   Genes: LOC9330134 or LOC9330315 or LOC9321420 or LOC9303001 or LOC9322084 or LOC9305522

11. D-mannose-6-phosphate aldose-ketose-isomerase (MNXR35641_i), EC 5.3.1.8
   beta-D-fructofuranose 6-phosphate(2-) <=> D-mannopyranose 6-phosphate(2-)  (intracellular)
   Genes: LOC9318306 or LOC9323164

12. UTP:alpha-D-glucose-1-phosphate uridylyltransferase (MNXR37123_i), EC 2.7.7.9
   H(+) + diphosphate(3-) + UDP-D-glucose(2-) <=> H(+) + UTP (3-) + alpha-D-glucose 1-phosphate(2-)  (intracellular)
   Genes: LOC9320432 or LOC9309889

13. alpha-D-Glucose 1-phosphate 1,6-phosphomutase (MNXR34277_i), EC 5.4.2.10, 5.4.2.2, 5.4.2.5, 5.4.2.6, 5.4.2.8
   alpha-D-glucose 6-phosphate(2-) <=> alpha-D-glucose 1-phosphate(2-)  (intracellular)
   Genes: LOC9326631 or LOC9301951 or LOC9323391

14. UDP-glucose:alpha-D-galactose-1-phosphate uridylyltransferase (MNXR56013_i), EC 2.7.7.12
   alpha-D-galactose 1-phosphate(2-) + UDP-D-glucose(2-) <=> alpha-D-glucose 1-phosphate(2-) + UDP-alpha-D-galactose  (intracellular)
   Genes: LOC9309944

15. ATP:alpha-D-glucose-1-phosphate adenylyltransferase (MNXR33815_i), EC 2.7.7.27
   H(+) + ATP + alpha-D-glucose 1-phosphate(2-) <=> diphosphate(3-) + ADP-D-glucose  (intracellular)
   Genes: LOC9325621 or LOC9329547 or LOC9307942 or LOC9302908 or LOC9299960 or LOC9314626 or LOC9321805

16. UTP:1-phospho-alpha-D-glucuronate uridylyltransferase (MNXR5746_i), EC 2.7.7.44, 2.7.7.64
   H(+) + diphosphate(3-) + UDP-alpha-D-glucuronate(3-) <=> H(+) + 1-phosphonato-alpha-D-glucuronate(3-) + UTP (3-)  (intracellular)
   Genes: LOC9301995

17. ATP:D-glucuronate 1-phosphotransferase (MNXR5911_i), EC 2.7.1.43
   H(+) + 1-phosphonato-alpha-D-glucuronate(3-) + ADP <=> D-glucopyranuronate + ATP  (intracellular)
   Genes: LOC9309737 or LOC9320336

18. UTP:N-acetyl-alpha-D-glucosamine-1-phosphate uridylyltransferase (MNXR5200_i), EC 2.7.7.23
   H(+) + diphosphate(3-) + UDP-N-acetyl-alpha-D-glucosamine(2-) <=> H(+) + UTP (3-) + N-acetyl-alpha-D-glucosamine 1-phosphate(2-)  (intracellular)
   Genes: LOC9329736 or LOC9315597

19. N-Acetyl-D-glucosamine 1-phosphate 1,6-phosphomutase (MNXR377_i), EC 5.4.2.3
   N-acetyl-D-glucosamine 6-phosphate <=> N-acetyl-alpha-D-glucosamine 1-phosphate(2-)  (intracellular)
   Genes: LOC9307867

20. UTP:beta-L-arabinose-1-phosphate uridylyltransferase (MNXR15229_i), EC 2.7.7.37, 2.7.7.64
   H(+) + diphosphate(3-) + UDP-L-arabinose(2-) <=> H(+) + UTP (3-) + beta-L-arabinose 1-phosphate(2-)  (intracellular)
   Genes: LOC9301995

21. ATP:L-arabinose 1-phosphotransferase (MNXR14882_i), EC 2.7.1.46
   H(+) + beta-L-arabinose 1-phosphate(2-) + ADP <=> ATP + L-arabinopyranose  (intracellular)
   Genes: LOC9306252 or LOC9311664

22. alpha-L-arabinan arabinofuranohydrolase (MNXR14886_i), EC 3.2.1.55
   H2O + Arabinan <=> L-arabinopyranose + Arabinan  (intracellular)
   Genes: LOC9320877

23. UTP:alpha-D-galactose-1-phosphate uridylyltransferase (MNXR55540_i), EC 2.7.7.10
   H(+) + diphosphate(3-) + UDP-alpha-D-galactose <=> H(+) + UTP (3-) + alpha-D-galactose 1-phosphate(2-)  (intracellular)
   Genes: LOC9309944

24. ATP:D-galactose 1-phosphotransferase (MNXR32659_i), EC 2.7.1.6
   H(+) + alpha-D-galactose 1-phosphate(2-) + ADP <=> ATP + D-galactopyranose  (intracellular)
   Genes: LOC9320874 or LOC9320659

25. UDP-glucose 4-epimerase (MNXR55998_i), EC 5.1.3.2
   UDP-D-glucose(2-) <=> UDP-alpha-D-galactose  (intracellular)
   Genes: LOC9326032 or LOC9324036 or LOC9303757 or LOC9322411 or LOC9310727

26. ATP:6-deoxy-L-galactose 1-phosphotransferase (MNXR2257_i), EC 2.7.1.52
   H(+) + beta-L-fucose 1-phosphate(2-) + ADP <=> ATP + L-fucose  (intracellular)
   Genes: LOC9328144

27. UDP-D-galacturonate:1,4-alpha-poly-D-galacturonate 4-alpha-D-galacturonosyltransferase (MNXR59800_i), EC 2.4.1.43
   UDP + a pectin <=> UDP-alpha-D-galacturonate  (intracellular)
   Genes: LOC9326348 or LOC9316311 or LOC9309794 or LOC9328421 or LOC9320363 or LOC9318291 or LOC9321053 or LOC9322372 or LOC9317674 or LOC9314432 or LOC9300428 or LOC9299175 or LOC9317187 or LOC9312548 or LOC9304914

28. UDP-glucuronate 4-epimerase (MNXR5459_i), EC 5.1.3.6
   UDP-alpha-D-galacturonate <=> UDP-alpha-D-glucuronate(3-)  (intracellular)
   Genes: LOC9308717 or LOC9303420 or LOC9328095 or LOC9321667 or LOC9316238 or LOC9309040

29. UDP-glucose:NAD+ 6-oxidoreductase (MNXR24865_i), EC 1.1.1.22
   H2O + UDP-D-glucose(2-) + 2 NAD(+) <=> 3 H(+) + 2 NADH(2-) + UDP-alpha-D-glucuronate(3-)  (intracellular)
   Genes: LOC9329457 or LOC9309796 or LOC9320366 or LOC9313244 or LOC9306865

30. NADH:ferricytochrome-b5 oxidoreductase (MNXR14528_i), EC 1.6.2.2
   2 ferrocytochrome b5 + NAD(+) <=> NADH(2-) + 2 ferricytochrome b5  (intracellular)
   Genes: LOC9309919 or LOC9307990

31. UDP-D-glucuronate carboxy-lyase (UDP-D-apiose-forming) (MNXR14803_i), EC 4.1.1.-
   H(+) + UDP-alpha-D-glucuronate(3-) <=> CO(2) + UDP-D-apiose(2-)  (intracellular)
   Genes: LOC9325746 or LOC9317030

32. UDP-D-glucuronate carboxy-lyase (UDP-D-xylose-forming) (MNXR5232_i), EC 4.1.1.35
   H(+) + UDP-alpha-D-glucuronate(3-) <=> CO(2) + UDP-alpha-D-xylose  (intracellular)
   Genes: LOC9325746 or LOC9317030

33. UDP-D-xylose:1,4-beta-D-xylan 4-beta-D-xylosyltransferase (MNXR59565_i), EC 2.4.2.24
   UDP + 1,4-beta-D-Xylan <=> UDP-alpha-D-xylose + 1,4-beta-D-Xylan  (intracellular)
   Genes: LOC9328183

34. D-xylose xylohydrolase (MNXR14817_i), EC 3.2.1.37
   H2O + 1,4-beta-D-Xylan <=> D-xylose + 1,4-beta-D-Xylan  (intracellular)
   Genes: LOC9302695

35. UDP-L-arabinose 4-epimerase (MNXR5520_i), EC 5.1.3.5
   UDP-alpha-D-xylose <=> UDP-L-arabinose(2-)  (intracellular)
   Genes: LOC9306000 or LOC9301439 or LOC9326945

36. acetyl-CoA:D-glucosamine-6-phosphate N-acetyltransferase (MNXR375_i), EC 2.3.1.4
   H(+) + CoA + N-acetyl-D-glucosamine 6-phosphate <=> acetyl-CoA(4-) + 2-ammonio-2-deoxy-D-glucopyranose 6-phosphate(1-)  (intracellular)
   Genes: LOC9307753

37. L-glutamine:D-fructose-6-phosphate isomerase (deaminating) (MNXR37162_i), EC 2.6.1.16
   L-glutamine zwitterion + beta-D-fructofuranose 6-phosphate(2-) <=> 2-ammonio-2-deoxy-D-glucopyranose 6-phosphate(1-) + L-glutamate  (intracellular)
   Genes: LOC9321686

38. ATP:D-glucosamine 6-phosphotransferase (MNXR2948_i), EC 2.7.1.1, 2.7.1.59, 2.7.1.8
   H(+) + 2-ammonio-2-deoxy-D-glucopyranose 6-phosphate(1-) + ADP <=> ATP + 2-ammonio-2-deoxy-D-glucopyranose  (intracellular)
   Genes: LOC9330134 or LOC9330315 or LOC9321420 or LOC9303001 or LOC9322084 or LOC9305522

39. D-glucosamine-6-phosphate aminohydrolase (ketol isomerizing) (MNXR37125_i), EC 3.5.99.6
   H2O + 2-ammonio-2-deoxy-D-glucopyranose 6-phosphate(1-) <=> NH4(+) + beta-D-fructofuranose 6-phosphate(2-)  (intracellular)
   Genes: LOC9321686

40. alpha-D-Glucose 6-phosphate ketol-isomerase (MNXR35757_i), EC 5.3.1.9
   beta-D-fructofuranose 6-phosphate(2-) <=> alpha-D-glucose 6-phosphate(2-)  (intracellular)
   Genes: LOC9305781 or LOC9301563

41. ATP:alpha-D-glucose 6-phosphotransferase (MNXR14890_i), EC 2.7.1.1, 2.7.1.2
   H(+) + alpha-D-glucose 6-phosphate(2-) + ADP <=> ATP + alpha-D-glucose  (intracellular)
   Genes: LOC9330134 or LOC9330315 or LOC9321420 or LOC9303001 or LOC9322084 or LOC9305522

42. Polyphosphate:D-glucose 6-phosphotransferase (MNXR14977_i), EC 2.7.1.63
   an oligophosphate + alpha-D-glucose <=> an oligophosphate + alpha-D-glucose 6-phosphate(2-)  (intracellular)
   Genes: LOC9330134 or LOC9330315 or LOC9321420 or LOC9303001 or LOC9322084 or LOC9305522

43. ATP:D-fructose 6-phosphotransferase (MNXR35952_i), EC 2.7.1.1, 2.7.1.4
   H(+) + ADP + beta-D-fructofuranose 6-phosphate(2-) <=> beta-D-fructofuranose + ATP  (intracellular)
   Genes: LOC9330134 or LOC9330315 or LOC9321420 or LOC9303001 or LOC9322084 or LOC9305522 or LOC9325645 or LOC9325646 or LOC9323103 or LOC9315393 or LOC9314342 or LOC9308572 or LOC9301952

44. N-Acetyl-D-glucosamine-6-phosphate amidohydrolase (MNXR542_i), EC 3.5.1.25
   H2O + N-acetyl-D-glucosamine 6-phosphate <=> acetate + 2-ammonio-2-deoxy-D-glucopyranose 6-phosphate(1-)  (intracellular)
   Genes: LOC9307753

45. UDP-6-sulfo-6-deoxyglucose sulfohydrolase (MNXR56706_i), EC 3.13.1.1
   H2O + UDP-alpha-D-6-sulfoquinovose <=> UDP-D-glucose(2-) + HSO(3)(-)  (intracellular)
   Genes: LOC9303283

46. UDP-glucose 4,6-hydro-lyase (UDP-4-dehydro-6-deoxy-D-glucose-forming) (MNXR24858_i), EC 4.2.1.76
   H2O + UDP-4-dehydro-6-deoxy-D-glucose(2-) <=> UDP-D-glucose(2-)  (intracellular)
   Genes: LOC9327817 or LOC9325263 or LOC9321123

47. chitobiose N-acetylglucosaminohydrolase (MNXR5635_i), EC 3.2.1.52
   N,N'-diacetylchitobiose + H2O <=> 2 N-acetyl-D-glucosamine  (intracellular)
   Genes: LOC9328365 or LOC9324490 or LOC9314097

48. D-Mannitol:NAD+ 2-oxidoreductase (MNXR35573_i), EC 3.2.1.14
   H2O + chitin <=> N-acetyl-D-glucosamine + chitin  (intracellular)
   Genes: LOC9320973 or LOC9303992 or LOC9317983 or LOC9312321 or LOC9310235

49. [1,4-(N-Acetyl-beta-D-glucosaminyl)]n glycanohydrolase (MNXR35709_i), EC 3.2.1.14
   H2O + chitin <=> N-acetyl-D-glucosaminide + chitin  (intracellular)
   Genes: LOC9320973 or LOC9303992 or LOC9317983 or LOC9312321 or LOC9310235

50. UDP-4-dehydro-6-deoxy-glucose 3,5-epimerase (MNXR60887_i), EC 1.1.1.-, 5.1.3.-
   UDP-4-dehydro-6-deoxy-D-glucose(2-) <=> UDP-4-dehydro-6-deoxy-D-glucose(2-)  (intracellular)
   Genes: LOC9322509